Organism: Trichomonas vaginalis G3. Proteins placed by automatic annotation (unreviewed entries).

Sub-pathway: CDP-diacylglycerol from sn-glycerol 3-phosphate
Step 3 of 3: phosphatidate cytidylyltransferase (EC 2.7.7.41). Genes: TVAG_491120 (A2E055), TVAG_430160 (A2EI91)
  a 1,2-diacyl-sn-glycero-3-phosphate + CTP + H(+) = a CDP-1,2-diacyl-sn-glycerol + diphosphate [RHEA:16229]

Pathway: CDP-diacylglycerol biosynthesis (phospholipid metabolism) in Trichomonas vaginalis G3.
